Streptococcus thermophilus CBC-S77: enzymatic reactions outside pathways, EC 1.3

Source: Streptococcus_thermophilus_CBC_S77_PGDB

Reactions:
- a C-terminal [mycofactocin precursor peptide]-glycyl-L-valyl-L-tyrosine + S-adenosyl-L-methionine => a C-terminal [mycofactocin precursor peptide]-glycyl-L-valyl-decarboxylated L-tyrosine + CO2 + 5'-deoxyadenosine + L-methionine (EC 1.3.98.7; RXN-21239)
   enzyme: Putative mycofactocin radical SAM maturase MftC, encoded by mftC (NDNNOAAD_00930)
